Organism: Streptococcus sanguinis SK36. Proteins placed by automatic annotation (unreviewed entries).

Sub-pathway: alpha-ribazole from 5,6-dimethylbenzimidazole
Step 1 of 2: nicotinate-nucleotide--dimethylbenzimidazole phosphoribosyltransferase (EC 2.4.2.21). Genes: SSA_0512 (A3CLA4)
  5,6-dimethylbenzimidazole + nicotinate beta-D-ribonucleotide = alpha-ribazole 5'-phosphate + nicotinate + H(+) [RHEA:11196]

Pathway: alpha-ribazole biosynthesis (nucleoside biosynthesis) in Streptococcus sanguinis SK36.
